Fatty acid beta-oxidation in Azospirillum oryzae

Class: Lipid metabolism. Proteins placed by automatic annotation (unreviewed entries).

Member: 3-hydroxyacyl-CoA dehydrogenase (EC 1.1.1.35). Genes: HUE56_01235 (A0A6N1AFL4), HUE56_28305 (A0A6N1AZR1)
  a (3S)-3-hydroxyacyl-CoA + NAD(+) = a 3-oxoacyl-CoA + NADH + H(+) [RHEA:22432]
